Base excision repair - Pseudazoarcus pumilus
KEGG pathway atw03410
Organism: Pseudazoarcus pumilus (Prokaryotes > Bacteria > Betaproteobacteria > Pseudazoarcus)
Genes are placed on KEGG's reference pathway by orthology. The organism may not use every step.
Class: Genetic Information Processing > Replication and repair

Base excision repair (BER) is the predominant DNA damage repair pathway for the processing of small base lesions, derived from oxidation and alkylation damages. BER is normally defined as DNA repair initiated by lesion-specific DNA glycosylases and completed by either of the two sub-pathways: short-patch BER where only one nucleotide is replaced and long-patch BER where 2-13 nucleotides are replaced. Each sub-pathway of BER relies on the formation of protein complexes that assemble at the site of the DNA lesion and facilitate repair in a coordinated fashion. This process of complex formation appears to provide an increase in specificity and efficiency to the BER pathway, thereby facilitating the maintenance of genome integrity by preventing the accumulation of highly toxic repair intermediates.

Genes:
* nth (C0099_08360): endonuclease III [K10773; EC 3.2.2.-, 4.2.99.18]
* C0099_15720: single-stranded DNA-binding protein [K10800; EC 3.2.2.-]
* mutY (C0099_00935): A/G-specific adenine glycosylase [K03575; EC 3.2.2.31]
* C0099_04815: DNA-formamidopyrimidine glycosylase [K10563; EC 3.2.2.23, 4.2.99.18]
* C0099_13455: DNA-3-methyladenine glycosylase I [K01246; EC 3.2.2.20]
* C0099_03325: DNA-deoxyinosine glycosylase [K03649; EC 3.2.2.28]
* C0099_07945: DNA polymerase III [K21929; EC 3.2.2.27]
* xth (C0099_13915): exodeoxyribonuclease III [K01142; EC 3.1.11.2]
* xth (C0099_04080): exodeoxyribonuclease III [K01142; EC 3.1.11.2]
* C0099_12995: DNA polymerase I [K02335; EC 2.7.7.7]
* recJ (C0099_09270): single-stranded-DNA-specific exonuclease RecJ [K07462; EC 3.1.-.-]
* ligA (C0099_07905): DNA ligase [K01972; EC 6.5.1.2]
